Organism: Janthinobacterium violaceinigrum. Proteins placed by automatic annotation (unreviewed entries).

Sub-pathway: 2-oxobutanoate from L-threonine
Step 1 of 1: threonine ammonia-lyase (EC 4.3.1.19). Genes: ilvA (GCN75_16315, A0A6I1I1M8)
  L-threonine = 2-oxobutanoate + NH4(+) [RHEA:22108]

Sub-pathway: L-isoleucine from 2-oxobutanoate
Step 1 of 4: acetolactate synthase (EC 2.2.1.6). Genes: ilvB (GCN75_20115, A0A6I1HWN8), ilvN (GCN75_14505, A0A6I1I3F9), GCN75_14500 (A0A6I1IAF0)
  2 pyruvate + H(+) = (2S)-2-acetolactate + CO2 [RHEA:25249]
Step 2 of 4: ketol-acid reductoisomerase (NADP(+)) (EC 1.1.1.86); ketol-acid reductoisomerase [NAD(P)(+)] (EC 1.1.1.383). Genes: ilvC (GCN75_14510, A0A6I1I2J3)
  (2R)-2,3-dihydroxy-3-methylbutanoate + NADP(+) = (2S)-2-acetolactate + NADPH + H(+) [RHEA:22068]
  (2R,3R)-2,3-dihydroxy-3-methylpentanoate + NADP(+) = (S)-2-ethyl-2-hydroxy-3-oxobutanoate + NADPH + H(+) [RHEA:13493]
Step 3 of 4: dihydroxy-acid dehydratase (EC 4.2.1.9). Genes: ilvD (GCN75_15650, A0A6I1II75)
  (2R,3R)-2,3-dihydroxy-3-methylpentanoate = (S)-3-methyl-2-oxopentanoate + H2O [RHEA:27694]
  (2R)-2,3-dihydroxy-3-methylbutanoate = 3-methyl-2-oxobutanoate + H2O [RHEA:24809]
Step 4 of 4: branched-chain-amino-acid transaminase (EC 2.6.1.42). Genes: GCN75_13755 (A0A6I1I0K9)
  L-valine + 2-oxoglutarate = 3-methyl-2-oxobutanoate + L-glutamate [RHEA:24813]
  L-isoleucine + 2-oxoglutarate = (S)-3-methyl-2-oxopentanoate + L-glutamate [RHEA:24801]
  L-leucine + 2-oxoglutarate = 4-methyl-2-oxopentanoate + L-glutamate [RHEA:18321]

Pathway: L-isoleucine biosynthesis (amino-acid biosynthesis) in Janthinobacterium violaceinigrum.
